Organism: Wenxinia marina DSM 24838. Proteins placed by automatic annotation (unreviewed entries).

Sub-pathway: CO(2) and NH(3) from urea (urease route)
Step 1 of 1: urease (EC 3.5.1.5). Genes: ureA (Wenmar_03883, A0A0D0NGL1), ureB (Wenmar_03885, A0A0D0Q4H1), ureC (Wenmar_03890, A0A0D0Q4H6)
  urea + 2 H2O + H(+) = hydrogencarbonate + 2 NH4(+) [RHEA:20557]

Pathway: urea degradation (nitrogen metabolism) in Wenxinia marina DSM 24838.
